Cysteine and methionine metabolism - Ruminiclostridium cellulolyticum
KEGG pathway cce00270
Organism: Ruminiclostridium cellulolyticum (Prokaryotes > Bacteria > Clostridia > Ruminiclostridium)
Derived from the reference map by orthology, which does not show that the pathway is active here.
Class: Metabolism > Amino acid metabolism

Cysteine and methionine are sulfur-containing amino acids. Cysteine is synthesized from serine through different pathways in different organism groups. In bacteria and plants, cysteine is converted from serine (via acetylserine) by transfer of hydrogen sulfide. In animals, methionine-derived homocysteine is used as sulfur source and its condensation product with serine (cystathionine) is converted to cysteine. Cysteine is metabolized to pyruvate in multiple routes. Methionine is an essential amino acid, which animals cannot synthesize. In bacteria and plants, methionine is synthesized from aspartate. S-Adenosylmethionine (SAM), synthesized from methionine and ATP, is a methyl group donor in many important transfer reactions including DNA methylation for regulation of gene expression. SAM may also be used to regenerate methionine in the methionine salvage pathway.

Cysteine biosynthesis, serine => cysteine (module M00021, complete in this genome)
(1) L-Serine <=> O-Acetyl-L-serine. L-Serine + Acetyl-CoA <=> O-Acetyl-L-serine + CoA (R00586, EC 2.3.1.30). Catalysed by serine O-acetyltransferase: Ccel_3325.
(2) O-Acetyl-L-serine + Hydrogen sulfide => L-Cysteine. O-Acetyl-L-serine + Hydrogen sulfide <=> L-Cysteine + Acetate (R00897, EC 2.5.1.47). Catalysed by cysteine synthase: Ccel_0413, Ccel_3186.

Methionine salvage pathway (module M00034, partly present)
(1) L-Methionine => S-Adenosyl-L-methionine. Orthophosphate + Diphosphate + S-Adenosyl-L-methionine <=> ATP + L-Methionine + H2O (R00177, EC 2.5.1.6). Catalysed by S-adenosylmethionine synthetase: Ccel_0087, Ccel_2843.
(2) S-Adenosyl-L-methionine => S-Adenosylmethioninamine. S-Adenosyl-L-methionine + H+ <=> S-Adenosylmethioninamine + CO2 (R00178, EC 4.1.1.50). Catalysed by S-adenosylmethionine decarboxylase: Ccel_1092.
(3) S-Adenosylmethioninamine => 5'-Methylthioadenosine. Reaction R01920. No gene is listed for this step.
(4) 5'-Methylthioadenosine => 5-Methylthio-D-ribose. 5'-Methylthioadenosine + H2O <=> Adenine + 5-Methylthio-D-ribose (R01401, EC 3.2.2.9). Catalysed by adenosylhomocysteine nucleosidase: Ccel_1358.
(5) 5-Methylthio-D-ribose => S-Methyl-5-thio-D-ribose 1-phosphate. ATP + 5-Methylthio-D-ribose <=> ADP + S-Methyl-5-thio-D-ribose 1-phosphate (R04143, EC 2.7.1.100). Catalysed by 5-methylthioribose kinase: Ccel_1288.
- Alternative to steps 4-5: 5'-Methylthioadenosine => S-Methyl-5-thio-D-ribose 1-phosphate. 5'-Methylthioadenosine + Orthophosphate <=> Adenine + S-Methyl-5-thio-D-ribose 1-phosphate (R01402, EC 2.4.2.28). Catalysed by purine-nucleoside/S-methyl-5'-thioadenosine phosphorylase / adenosine deaminase: Ccel_0607.
(6) S-Methyl-5-thio-D-ribose 1-phosphate <=> S-Methyl-5-thio-D-ribulose 1-phosphate (R04420, EC 5.3.1.23). Catalysed by methylthioribose-1-phosphate isomerase: Ccel_1289.
(7) S-Methyl-5-thio-D-ribulose 1-phosphate => 2,3-Diketo-5-methylthiopentyl-1-phosphate. Reaction R07392. No gene is listed for this step.
(8) 2,3-Diketo-5-methylthiopentyl-1-phosphate => 2-Hydroxy-3-keto-5-methylthiopentenyl-1-phosphate. Reaction R07393. No gene is listed for this step.
(9) 2-Hydroxy-3-keto-5-methylthiopentenyl-1-phosphate => 1,2-Dihydroxy-5-(methylthio)pent-1-en-3-one. 2-Hydroxy-3-keto-5-methylthiopentenyl-1-phosphate + H2O <=> 1,2-Dihydroxy-5-(methylthio)pent-1-en-3-one + Orthophosphate (R07394, EC 3.1.3.87). Catalysed by 2-hydroxy-3-keto-5-methylthiopentenyl-1-phosphate phosphatase: Ccel_2487.
(10) 1,2-Dihydroxy-5-(methylthio)pent-1-en-3-one => 4-Methylthio-2-oxobutanoic acid. Reaction R07364. No gene is listed for this step.
(11) 4-Methylthio-2-oxobutanoic acid => L-Methionine. Reaction R07396 or R12507. No gene is listed for this step.

Methionine biosynthesis, aspartate => homoserine => methionine (module M00017, partly present)
(1) L-Aspartate => 4-Phospho-L-aspartate. ATP + L-Aspartate <=> ADP + 4-Phospho-L-aspartate (R00480, EC 2.7.2.4). Catalysed by aspartate kinase: Ccel_0528.
(2) 4-Phospho-L-aspartate => L-Aspartate 4-semialdehyde. L-Aspartate 4-semialdehyde + Orthophosphate + NADP+ <=> 4-Phospho-L-aspartate + NADPH + H+ (R02291, EC 1.2.1.11). Catalysed by aspartate-semialdehyde dehydrogenase: Ccel_2591.
(3) L-Aspartate 4-semialdehyde <=> L-Homoserine. L-Homoserine + NAD+ <=> L-Aspartate 4-semialdehyde + NADH + H+ (R01773, EC 1.1.1.3). Catalysed by homoserine dehydrogenase: Ccel_1452. Alternatively: L-Homoserine + NADP+ <=> L-Aspartate 4-semialdehyde + NADPH + H+ (R01775, EC 1.1.1.3). Catalysed by homoserine dehydrogenase: Ccel_1452.
(4) L-Homoserine <=> O-Succinyl-L-homoserine. Succinyl-CoA + L-Homoserine <=> CoA + O-Succinyl-L-homoserine (R01777, EC 2.3.1.46). Catalysed by homoserine O-succinyltransferase/O-acetyltransferase: Ccel_3331.
(5) O-Succinyl-L-homoserine => L-Cystathionine. Reaction R03260. No gene is listed for this step.
(6) From the product of step 3: L-Homoserine => O-Phospho-L-homoserine. Reaction R01771. No gene is listed for this step.
(7) O-Phospho-L-homoserine => L-Cystathionine. Reaction R13363. No gene is listed for this step.
(8) L-Cystathionine => L-Homocysteine. L-Cystathionine + H2O <=> L-Homocysteine + Ammonia + Pyruvate (R01286, EC 4.4.1.13). Catalysed by cysteine-S-conjugate beta-lyase: Ccel_3185.
(9) L-Homocysteine => L-Methionine. 5-Methyltetrahydrofolate + L-Homocysteine <=> Tetrahydrofolate + L-Methionine (R00946, EC 2.1.1.13). Catalysed by methionine synthase / methylenetetrahydrofolate reductase (NADH): Ccel_2474.

Methionine degradation (module M00035, partly present)
(1) L-Methionine => S-Adenosyl-L-methionine. Reaction R00177 (Ccel_0087, Ccel_2843), as in step 1 of module M00034.
(2) S-Adenosyl-L-methionine => S-Adenosyl-L-homocysteine. S-Adenosyl-L-methionine + DNA cytosine <=> S-Adenosyl-L-homocysteine + 5-Methylcytosine in DNA (R04858, EC 2.1.1.37). Catalysed by DNA (cytosine-5)-methyltransferase 1: Ccel_2549, Ccel_2867, Ccel_2841.
(3) S-Adenosyl-L-homocysteine => L-Homocysteine. S-Adenosyl-L-homocysteine + H2O <=> Adenosine + L-Homocysteine (R00192, EC 3.13.2.1). Catalysed by adenosylhomocysteinase: Ccel_2168.
(4) L-Serine + L-Homocysteine => L-Cystathionine. Reaction R01290. No gene is listed for this step.

Further reactions
- S-Adenosyl-L-homocysteine => S-Ribosyl-L-homocysteine. S-Adenosyl-L-homocysteine + H2O <=> S-Ribosyl-L-homocysteine + Adenine (R00194, EC 3.2.2.9). Catalysed by adenosylhomocysteine nucleosidase: Ccel_1358.
- Methanethiol => L-Methionine. O-Acetyl-L-homoserine + Methanethiol <=> L-Methionine + Acetate (R00651, EC 2.5.1.49). Catalysed by O-acetylhomoserine (thiol)-lyase: Ccel_1962, Ccel_3332.
- 5'-Methylthioadenosine => 5'-S-Methyl-5'-thioinosine. 5'-Methylthioadenosine + H2O <=> 5'-S-Methyl-5'-thioinosine + Ammonia (R09660, EC 3.5.4.31). Catalysed by 5-methylthioadenosine/S-adenosylhomocysteine deaminase: Ccel_2167.
- S-Inosyl-L-homocysteine => S-Adenosyl-L-homocysteine. S-Adenosyl-L-homocysteine + H2O <=> S-Inosyl-L-homocysteine + Ammonia (R00193, EC 3.5.4.28). Catalysed by 5-methylthioadenosine/S-adenosylhomocysteine deaminase: Ccel_2167.
- L-Homoserine => O-Acetyl-L-homoserine. Acetyl-CoA + L-Homoserine <=> CoA + O-Acetyl-L-homoserine (R01776, EC 2.3.1.31). Catalysed by homoserine O-succinyltransferase/O-acetyltransferase: Ccel_3331.
- O-Acetyl-L-homoserine => L-Homocysteine. O-Acetyl-L-homoserine + Hydrogen sulfide <=> L-Homocysteine + Acetate (R01287, EC 2.5.1.49). Catalysed by O-acetylhomoserine (thiol)-lyase: Ccel_1962, Ccel_3332.
- O-Acetyl-L-homoserine => L-Homocysteine. O-Acetyl-L-homoserine + Thiosulfate + Thioredoxin + H+ <=> L-Homocysteine + Sulfite + Thioredoxin disulfide + Acetate (R02026). Catalysed by O-acetylhomoserine (thiol)-lyase: Ccel_1962, Ccel_3332.
- 2-Oxobutanoate <=> (S)-2-Aminobutanoate. (S)-2-Aminobutanoate + 2-Oxoglutarate <=> 2-Oxobutanoate + L-Glutamate (R10991, EC 2.6.1.42). Catalysed by branched-chain amino acid aminotransferase: Ccel_1877, Ccel_1802.
- (S)-2-Aminobutanoate => gamma-L-Glutamyl-L-2-aminobutyrate. ATP + L-Glutamate + (S)-2-Aminobutanoate <=> ADP + Orthophosphate + gamma-L-Glutamyl-L-2-aminobutyrate (R10993, EC 6.3.2.2). Catalysed by glutamate---cysteine ligase: Ccel_1557.
- L-Cysteine <=> Pyruvate. L-Cysteine + H2O <=> Hydrogen sulfide + Pyruvate + Ammonia (R00782, EC 4.4.1.13). Catalysed by cysteine-S-conjugate beta-lyase: Ccel_3185.
- 3-Sulfino-L-alanine => 3-Sulfinylpyruvate. 3-Sulfino-L-alanine + 2-Oxoglutarate <=> 3-Sulfinylpyruvate + L-Glutamate (R02619, EC 2.6.1.1). Catalysed by aspartate aminotransferase: Ccel_1965.
- Mercaptopyruvate => 3-Mercaptolactate. 3-Mercaptolactate + NAD+ <=> Mercaptopyruvate + NADH + H+ (R03104, EC 1.1.1.27). Catalysed by L-lactate dehydrogenase: Ccel_2485, Ccel_0137.
- L-Cysteine <=> Mercaptopyruvate. L-Cysteine + 2-Oxoglutarate <=> Mercaptopyruvate + Glutamate (R00896, EC 2.6.1.1). Catalysed by aspartate aminotransferase: Ccel_1965.
- L-Cysteate <=> 3-Sulfopyruvate. L-Cysteate + 2-Oxoglutarate <=> 3-Sulfopyruvate + L-Glutamate (R02433, EC 2.6.1.1). Catalysed by aspartate aminotransferase: Ccel_1965.
- L-Cystine => Thiocysteine. L-Cystine + H2O <=> Pyruvate + Ammonia + Thiocysteine (R02408, EC 4.4.1.13). Catalysed by cysteine-S-conjugate beta-lyase: Ccel_3185.
- 3-Phosphonooxypyruvate <=> 3-Phospho-D-glycerate. 3-Phospho-D-glycerate + NAD+ <=> 3-Phosphonooxypyruvate + NADH + H+ (R01513, EC 1.1.1.95). Catalysed by D-3-phosphoglycerate dehydrogenase / 2-oxoglutarate reductase: Ccel_1189.
- O-Phospho-L-serine => L-Cysteine. O-Phospho-L-serine + Hydrogen sulfide <=> L-Cysteine + Orthophosphate (R07274, EC 2.5.1.47). Catalysed by cysteine synthase: Ccel_0413, Ccel_3186.

Modules complete in this genome
- Cysteine biosynthesis, serine => cysteine (M00021)
